A KEGG organism pathway
Organism: Tinamus guttatus (white-throated tinamou) (Eukaryotes > Animals > Birds > Palaeognathae)
The steps and any description are KEGG's general ones. This genome's genes are matched to them by orthology.
Only part of this genome's gene assignments is listed here.

Reaction sequence 1 (genes listed for only part of it)
1. D-Glucose 1-phosphate => UDP-glucose. UTP + D-Glucose 1-phosphate <=> Diphosphate + UDP-glucose (R00289, EC 2.7.7.9). Catalysed by UTP--glucose-1-phosphate uridylyltransferase: UGP2 (104568954).
2. UDP-glucose => Amylose. UDP-glucose + Amylose <=> UDP + Amylose (R00292, EC 2.4.1.11). Catalysed by glycogen synthase: GYS2 (104572878); glycogenin: GYG1 (104569891), GYG2 (104572612).
3. From the substrate of step 1: D-Glucose 1-phosphate => ADP-glucose. Reaction R00948.
4. ADP-glucose => Amylose. Reaction R02421.
5. Amylose <=> Starch (R02110, EC 2.4.1.18). Catalysed by 1,4-alpha-glucan branching enzyme: GBE1 (104576785).

Reaction sequence 2
1. Starch => D-Glucose 1-phosphate. Starch + Orthophosphate <=> Amylose + D-Glucose 1-phosphate (R02111, EC 2.4.1.1). Catalysed by glycogen phosphorylase: PYGL (104567249), PYGB (104570657); glycogen debranching enzyme: AGL (104566926).
2. D-Glucose 1-phosphate <=> D-Glucose 6-phosphate (R08639, EC 5.4.2.2). Catalysed by phosphoglucomutase: PGM1 (104576291).

Further reactions
- D-Glucose => D-Glucose 6-phosphate. ATP + D-Glucose <=> ADP + D-Glucose 6-phosphate (R00299, EC 2.7.1.1, 2.7.1.2). Catalysed by hexokinase: 104565631, HK3 (104572030), 104577765; glucokinase: GCK (104576790).
- D-Glucose 6-phosphate => D-Glucose. D-Glucose 6-phosphate + H2O <=> D-Glucose + Orthophosphate (R00303, EC 3.1.3.9). Catalysed by glucose-6-phosphatase: G6PC2 (104573523).
- D-Glucose 6-phosphate <=> D-Fructose 6-phosphate (R00771, EC 5.3.1.9). Catalysed by glucose-6-phosphate isomerase: GPI (104566700).
- D-Glucose 1-phosphate => alpha-D-Glucose 1,6-bisphosphate. 3-Phospho-D-glyceroyl phosphate + D-Glucose 1-phosphate <=> 3-Phospho-D-glycerate + alpha-D-Glucose 1,6-bisphosphate (R01660, EC 2.7.1.106). Catalysed by glucose-1,6-bisphosphate synthase: PGM2L1 (104570239).
- Cellobiose => D-Glucose. Cellobiose + H2O <=> 2 D-Glucose (R00306, EC 3.2.1.21). Catalysed by beta-glucosidase: 104568695.
- Cellodextrin => Cellobiose + D-Glucose. Cellodextrin + (n-2) H2O <=> (n-2) D-Glucose + Cellobiose (R02887, EC 3.2.1.21). Catalysed by beta-glucosidase: 104568695.
- Starch => D-Glucose. Starch + H2O <=> D-Glucose + Starch (R01790, EC 3.2.1.3). Catalysed by maltase-glucoamylase: 104564677.
- Starch <=> Dextrin + Maltose (R02112, EC 3.2.1.1). Catalysed by alpha-amylase: 104569209, 104569210.
- Maltose => D-Glucose. Maltose + H2O <=> 2 D-Glucose (R00028, EC 3.2.1.20). Catalysed by alpha-glucosidase: 104574800; maltase-glucoamylase: 104564677; lysosomal alpha-glucosidase: GAA (104579017); neutral alpha-glucosidase C: GANC (104577431).
- Dextrin => D-Glucose. Dextrin + H2O <=> D-Glucose + Dextrin (R01791, EC 3.2.1.3). Catalysed by maltase-glucoamylase: 104564677.
- Maltodextrin => Maltose. Maltodextrin + H2O <=> Maltose (R11262, EC 3.2.1.1). Catalysed by alpha-amylase: 104569209, 104569210.
- UDP-glucose => D-Glucose 1-phosphate. UDP-glucose + H2O <=> UMP + D-Glucose 1-phosphate (R00287, EC 3.6.1.9). Catalysed by ectonucleotide pyrophosphatase/phosphodiesterase family member 1/3: ENPP3 (104577646), ENPP1 (104577657).
- Sucrose => D-Glucose + D-Fructose. Sucrose + H2O <=> D-Fructose + D-Glucose (R00801, EC 3.2.1.20). Catalysed by alpha-glucosidase: 104574800; maltase-glucoamylase: 104564677; lysosomal alpha-glucosidase: GAA; neutral alpha-glucosidase C: GANC.
- D-Fructose => D-Fructose 6-phosphate. ATP + D-Fructose <=> ADP + D-Fructose 6-phosphate (R00760, EC 2.7.1.1). Catalysed by hexokinase: 104565631, HK3, 104577765.
- beta-D-Glucoside => D-Glucose. beta-D-Glucoside + H2O <=> D-Glucose + ROH (R03527, EC 3.2.1.21). Catalysed by beta-glucosidase: 104568695.

Other genes on the map
- PGM2 (104570171): phosphoglucomutase-2 [K15779; EC 5.4.2.2, 5.4.2.7]

This pathway is Starch and sucrose metabolism - Tinamus guttatus (white-throated tinamou).
KEGG pathway tgt00500
Class: Metabolism > Carbohydrate metabolism

Modules complete in this genome
- Glycogen degradation, glycogen => glucose-6P (M00855)
- Glycogen biosynthesis, glucose-1P => glycogen/starch (M00854)
